ADP-L-glycero-beta-D-manno-heptose biosynthesis in Oleidesulfovibrio alaskensis G20

Class: Nucleotide-sugar biosynthesis. Proteins placed by automatic annotation (unreviewed entries).

Sub-pathway: ADP-L-glycero-beta-D-manno-heptose from D-glycero-beta-D-manno-heptose 7-phosphate
Step 4 of 4: ADP-glyceromanno-heptose 6-epimerase (EC 5.1.3.20). Genes: hldD (Dde_3466, Q30VN7)
  ADP-D-glycero-beta-D-manno-heptose = ADP-L-glycero-beta-D-manno-heptose [RHEA:17577]
